A KEGG organism pathway
Organism: Shewanella spartinae (Prokaryotes > Bacteria > other Gammaproteobacteria > Shewanella)
The steps and any description are KEGG's general ones. This genome's genes are matched to them by orthology.

[Reaction sequence 1]
1) L-Glutamate => L-Glutamyl-tRNA(Glu). tRNA(Glu) + L-Glutamate + ATP <=> L-Glutamyl-tRNA(Glu) + Diphosphate + AMP (R05578, EC 6.1.1.17). Catalysed by glutamyl-tRNA synthetase: gltX (K0I31_07470).
2) L-Glutamyl-tRNA(Glu) => (S)-4-Amino-5-oxopentanoate. L-Glutamyl-tRNA(Glu) + NADPH + H+ <=> (S)-4-Amino-5-oxopentanoate + tRNA(Glu) + NADP+ (R04109, EC 1.2.1.70). Catalysed by glutamyl-tRNA reductase: hemA (K0I31_15150).
3) (S)-4-Amino-5-oxopentanoate => 5-Aminolevulinate. 5-Aminolevulinate <=> (S)-4-Amino-5-oxopentanoate (R02272, EC 5.4.3.8). Catalysed by glutamate-1-semialdehyde 2,1-aminomutase: hemL (K0I31_05110).
4) 5-Aminolevulinate => Porphobilinogen. 2 5-Aminolevulinate <=> Porphobilinogen + 2 H2O (R00036, EC 4.2.1.24). Catalysed by porphobilinogen synthase: hemB (K0I31_17495).
5) Porphobilinogen => Hydroxymethylbilane. 4 Porphobilinogen + H2O <=> Hydroxymethylbilane + 4 Ammonia (R00084, EC 2.5.1.61). Catalysed by hydroxymethylbilane synthase: hemC (K0I31_01625).
6) Hydroxymethylbilane => Uroporphyrinogen III. Hydroxymethylbilane <=> Uroporphyrinogen III + H2O (R03165, EC 4.2.1.75). Catalysed by uroporphyrinogen-III synthase: K0I31_01620.
7) Uroporphyrinogen III => Coproporphyrinogen III. Uroporphyrinogen III <=> Coproporphyrinogen III + 4 CO2 (R03197, EC 4.1.1.37). Catalysed by uroporphyrinogen decarboxylase: hemE (K0I31_17695).
8) Coproporphyrinogen III => Protoporphyrinogen IX. Coproporphyrinogen III + Oxygen <=> Protoporphyrinogen IX + 2 CO2 + 2 H2O (R03220, EC 1.3.3.3). Catalysed by coproporphyrinogen III oxidase: hemF (K0I31_19475). Alternatively: Coproporphyrinogen III + 2 S-Adenosyl-L-methionine <=> Protoporphyrinogen IX + 2 CO2 + 2 L-Methionine + 2 5'-Deoxyadenosine (R06895, EC 1.3.98.3). Catalysed by oxygen-independent coproporphyrinogen III oxidase: hemN (K0I31_19410).
9) Protoporphyrinogen IX => Protoporphyrin. Protoporphyrinogen IX + 3 Quinone <=> Protoporphyrin + 3 Hydroquinone (R09489, EC 1.3.5.3). Catalysed by menaquinone-dependent protoporphyrinogen oxidase: hemG (K0I31_00115), hemG (K0I31_00125), hemG (K0I31_03450).
10) Protoporphyrin => Heme. Protoporphyrin + Fe2+ <=> Heme + 2 H+ (R00310, EC 4.98.1.1). Catalysed by protoporphyrin/coproporphyrin ferrochelatase: hemH (K0I31_05760), hemH (K0I31_11655).

[Reaction sequence 2]
1) Cob(II)yrinate a,c diamide => Adenosyl cobyrinate a,c diamide. 2 ATP + 2 Cob(II)yrinate a,c diamide + [Reduced NADPH---hemoprotein reductase] <=> 2 Triphosphate + 2 Adenosyl cobyrinate a,c diamide + [Oxidized NADPH---hemoprotein reductase] (R12184, EC 2.5.1.17). Catalysed by cob(I)alamin adenosyltransferase: cobO (K0I31_03655).
2) Adenosyl cobyrinate a,c diamide => Adenosyl cobyrinate hexaamide. Adenosyl cobyrinate a,c diamide + 4 L-Glutamine + 4 ATP + 4 H2O <=> Adenosyl cobyrinate hexaamide + 4 L-Glutamate + 4 Orthophosphate + 4 ADP (R05225, EC 6.3.5.10). Catalysed by adenosylcobyric acid synthase: K0I31_03650.
3) Adenosyl cobyrinate hexaamide => Adenosyl cobinamide. ATP + Adenosyl cobyrinate hexaamide + (R)-1-Aminopropan-2-ol <=> ADP + Orthophosphate + Adenosyl cobinamide (R07302, EC 6.3.1.10). Catalysed by adenosylcobinamide-phosphate synthase: K0I31_05180.
4) Adenosyl cobinamide => Adenosyl cobinamide phosphate. Adenosyl cobinamide + ATP <=> Adenosyl cobinamide phosphate + ADP (R05221, EC 2.7.1.156). Catalysed by adenosylcobinamide kinase / adenosylcobinamide-phosphate guanylyltransferase: cobU (K0I31_03645). Alternatively: Adenosyl cobinamide + GTP <=> Adenosyl cobinamide phosphate + GDP (R06558, EC 2.7.1.156). Catalysed by adenosylcobinamide kinase / adenosylcobinamide-phosphate guanylyltransferase: cobU.
* Alternative to steps 3-4: Adenosyl cobyrinate hexaamide => Adenosyl cobinamide phosphate. Adenosyl cobyrinate hexaamide + D-1-Aminopropan-2-ol O-phosphate + ATP <=> Adenosyl cobinamide phosphate + ADP + Orthophosphate (R06529, EC 6.3.1.10). Catalysed by adenosylcobinamide-phosphate synthase: K0I31_05180.
5) Adenosyl cobinamide phosphate => Adenosine-GDP-cobinamide. Adenosyl cobinamide phosphate + GTP <=> Adenosine-GDP-cobinamide + Diphosphate (R05222, EC 2.7.7.62). Catalysed by adenosylcobinamide kinase / adenosylcobinamide-phosphate guanylyltransferase: cobU.
6) New starting compound: Dimethylbenzimidazole => N1-(5-Phospho-alpha-D-ribosyl)-5,6-dimethylbenzimidazole. Nicotinate D-ribonucleotide + Dimethylbenzimidazole <=> Nicotinate + N1-(5-Phospho-alpha-D-ribosyl)-5,6-dimethylbenzimidazole + H+ (R04148, EC 2.4.2.21). Catalysed by nicotinate-nucleotide--dimethylbenzimidazole phosphoribosyltransferase: cobT (K0I31_03635).
7) N1-(5-Phospho-alpha-D-ribosyl)-5,6-dimethylbenzimidazole => alpha-Ribazole. N1-(5-Phospho-alpha-D-ribosyl)-5,6-dimethylbenzimidazole + H2O <=> alpha-Ribazole + Orthophosphate (R04594, EC 3.1.3.73). Catalysed by alpha-ribazole phosphatase: K0I31_03620.
8) Adenosine-GDP-cobinamide + alpha-Ribazole => Cobamide coenzyme. Cobamide coenzyme + GMP <=> Adenosine-GDP-cobinamide + alpha-Ribazole (R05223, EC 2.7.8.26). Catalysed by adenosylcobinamide-GDP ribazoletransferase: K0I31_03640.

[Reaction sequence 3 (genes listed for only part of it)]
1) L-Glutamyl-tRNA(Glu) => (S)-4-Amino-5-oxopentanoate. Reaction R04109 (hemA), as in step 2 of reaction sequence 1.
2) (S)-4-Amino-5-oxopentanoate => 5-Aminolevulinate. Reaction R02272 (hemL), as in step 3 of reaction sequence 1.
3) 5-Aminolevulinate => Porphobilinogen. Reaction R00036 (hemB), as in step 4 of reaction sequence 1.
4) Porphobilinogen => Hydroxymethylbilane. Reaction R00084 (hemC), as in step 5 of reaction sequence 1.
5) Hydroxymethylbilane => Uroporphyrinogen III. Reaction R03165 (K0I31_01620), as in step 6 of reaction sequence 1.
6) Uroporphyrinogen III => Precorrin 2. 2 S-Adenosyl-L-methionine + Uroporphyrinogen III <=> 2 S-Adenosyl-L-homocysteine + Precorrin 2 (R03194, EC 2.1.1.107). Catalysed by uroporphyrin-III C-methyltransferase: cobA (K0I31_03420); uroporphyrin-III C-methyltransferase: K0I31_01615.
7) Precorrin 2 => Sirohydrochlorin. Precorrin 2 + NAD+ <=> Sirohydrochlorin + NADH + H+ (R03947, EC 1.3.1.76). Catalysed by precorrin-2 dehydrogenase: K0I31_12160.
8) Sirohydrochlorin => Siroheme. Reaction R02864. No gene is listed for this step.

[Further reactions]
* Coproporphyrin III => Fe-coproporphyrin III. Fe-coproporphyrin III + 2 H+ <=> Coproporphyrin III + Fe2+ (R11329, EC 4.99.1.9). Catalysed by protoporphyrin/coproporphyrin ferrochelatase: hemH.
* Cob(I)yrinate a,c diamide => Adenosyl cobyrinate a,c diamide. Cob(I)yrinate a,c diamide + ATP <=> Adenosyl cobyrinate a,c diamide + Triphosphate (R05220, EC 2.5.1.17). Catalysed by cob(I)alamin adenosyltransferase: cobO.
* Uroporphyrinogen I => Coproporphyrinogen I. Uroporphyrinogen I <=> Coproporphyrinogen I + 4 CO2 (R04972, EC 4.1.1.37). Catalysed by uroporphyrinogen decarboxylase: hemE.
* Fe2+ => Fe3+. Oxygen + 4 Fe2+ + 4 H+ <=> 4 Fe3+ + 2 H2O (R00078, EC 1.16.3.1). Catalysed by bacterioferritin: bfr (K0I31_14945), bfr (K0I31_14950).
* Heme => Heme O. Heme + H2O + trans,trans-Farnesyl diphosphate <=> Heme O + Diphosphate (R07411, EC 2.5.1.141). Catalysed by heme o synthase: cyoE (K0I31_00585), cyoE (K0I31_01890).
* Heme O => Heme A. Heme O + H2O + 2 Acceptor <=> Heme A + 2 Reduced acceptor (R07412, EC 1.17.99.9). Catalysed by heme a synthase: K0I31_00590.
* Cob(I)alamin => Cobamide coenzyme. ATP + Cob(I)alamin <=> Triphosphate + Cobamide coenzyme (R01492, EC 2.5.1.17). Catalysed by cob(I)alamin adenosyltransferase: cobO.
* Cobinamide => Adenosyl cobinamide. ATP + Cobinamide <=> Triphosphate + Adenosyl cobinamide (R07268, EC 2.5.1.17). Catalysed by cob(I)alamin adenosyltransferase: cobO.

Name of this pathway: Porphyrin metabolism - Shewanella spartinae
KEGG pathway sspa00860
Class: Metabolism > Metabolism of cofactors and vitamins

[Modules complete in this genome]
* Heme biosynthesis, plants and bacteria, glutamate => heme (M00121)
* Cobalamin biosynthesis, cobyrinate a,c-diamide => cobalamin (M00122)
